Pathway: Exopolysaccharide biosynthesis - Microbacterium maritypicum
KEGG pathway mliq00543
Organism: Microbacterium maritypicum (Prokaryotes > Bacteria > Actinomycetota > Microbacterium)
Derived from the reference map by orthology, which does not show that the pathway is active here.
Class: Metabolism > Glycan biosynthesis and metabolism

## Genes
* NMQ05_10760: undecaprenyl/decaprenyl-phosphate alpha-N-acetylglucosaminyl 1-phosphate transferase [K02851; EC 2.7.8.33, 2.7.8.35]
* cysE (NMQ05_10780): serine O-acetyltransferase [K00640; EC 2.3.1.30]
* NMQ05_11560: glycosyltransferase family 2 protein [K16557; EC 2.4.-.-]
